Degradation of flavonoids - Sodalis ligni
KEGG pathway slig00946
Organism: Sodalis ligni (Prokaryotes > Bacteria > Enterobacteria > Sodalis)
Projected from a reference pathway through KEGG orthologs, so not all of it need apply to this organism.
Class: Metabolism > Biosynthesis of other secondary metabolites

[Reactions]
  Daidzin => Daidzein. Daidzin + H2O <=> Daidzein + beta-D-Glucose (R13051, EC 3.2.1.21). Catalysed by beta-glucosidase: bglX (GTU79_08100).
  Genistin => Genistein. Genistin + H2O <=> Genistein + beta-D-Glucose (R13052, EC 3.2.1.21). Catalysed by beta-glucosidase: bglX.
  Isoquercitrin => Quercetin. Isoquercitrin + H2O <=> Quercetin + beta-D-Glucose (R13065, EC 3.2.1.21). Catalysed by beta-glucosidase: bglX.
  Naringenin 7-O-beta-D-glucoside => Naringenin. Naringenin 7-O-beta-D-glucoside + H2O <=> Naringenin + beta-D-Glucose (R13081, EC 3.2.1.21). Catalysed by beta-glucosidase: bglX.
